# Cell cycle organisation > cell cycle control > regulation > MuvB/DREAM regulatory complexes > component TCX5/6

Organism: Fragaria vesca
Source: MapMan bin assignment (PLAZA 5.0)

Genes assigned to this bin (2):
- FvH4_1g04340
- FvH4_2g35890

Identifier: 13.1.2.1.3
Parent bin: Cell cycle organisation > cell cycle control > regulation > MuvB/DREAM regulatory complexes
